Protoporphyrin-IX biosynthesis in Candidatus Accumulibacter regalis

Class: Porphyrin-containing compound metabolism. Proteins placed by automatic annotation (unreviewed entries).

Sub-pathway: 5-aminolevulinate from L-glutamyl-tRNA(Glu)
Step 1 of 2: glutamyl-tRNA reductase (EC 1.2.1.70). Genes: hemA (AW11_02036, A0A011PLR2)
  (S)-4-amino-5-oxopentanoate + tRNA(Glu) + NADP(+) = L-glutamyl-tRNA(Glu) + NADPH + H(+) [RHEA:12344]
Step 2 of 2: glutamate-1-semialdehyde 2,1-aminomutase (EC 5.4.3.8). Genes: hemL (AW11_00432, A0A011PUJ5)
  (S)-4-amino-5-oxopentanoate = 5-aminolevulinate [RHEA:14265]

Sub-pathway: coproporphyrinogen-III from 5-aminolevulinate
Step 1 of 4: porphobilinogen synthase (EC 4.2.1.24). Genes: hemB (AW11_00142, A0A011PVB5)
  2 5-aminolevulinate = porphobilinogen + 2 H2O + H(+) [RHEA:24064]
Step 2 of 4: hydroxymethylbilane synthase (EC 2.5.1.61). Genes: hemC (AW11_02046, A0A011PLS4)
  4 porphobilinogen + H2O = hydroxymethylbilane + 4 NH4(+) [RHEA:13185]
Step 3 of 4: uroporphyrinogen-III synthase (EC 4.2.1.75). Genes: hemD (AW11_02047, A0A011QGJ2)
  hydroxymethylbilane = uroporphyrinogen III + H2O [RHEA:18965]
Step 4 of 4: uroporphyrinogen decarboxylase (EC 4.1.1.37). Genes: hemE (AW11_02693, A0A011PI70)
  uroporphyrinogen III + 4 H(+) = coproporphyrinogen III + 4 CO2 [RHEA:19865]

Sub-pathway: protoporphyrinogen-IX from coproporphyrinogen-III (AdoMet route)
Step 1 of 1: coproporphyrinogen dehydrogenase (EC 1.3.98.3). Genes: hemN_2 (AW11_03181, A0A011QAZ0)
  coproporphyrinogen III + 2 S-adenosyl-L-methionine = protoporphyrinogen IX + 2 5'-deoxyadenosine + 2 L-methionine + 2 CO2 [RHEA:15425]

Sub-pathway: protoporphyrinogen-IX from coproporphyrinogen-III (O2 route)
Step 1 of 1: coproporphyrinogen oxidase (EC 1.3.3.3). Genes: hemF (AW11_02050, A0A011QHB0)
  coproporphyrinogen III + O2 + 2 H(+) = protoporphyrinogen IX + 2 CO2 + 2 H2O [RHEA:18257]

Sub-pathway: protoporphyrin-IX from protoporphyrinogen-IX
Step 1 of 1. Genes: AW11_00410 (A0A011RIQ0)
  protoporphyrinogen IX + 3 A = protoporphyrin IX + 3 AH2 [RHEA:62000]
